Organism: Halorubrum salinarum. Proteins placed by automatic annotation (unreviewed entries).

Sub-pathway: 2-hydroxy-3-oxobutyl phosphate from D-ribulose 5-phosphate
Step 1 of 1: 3,4-dihydroxy-2-butanone-4-phosphate synthase (EC 4.1.99.12). Genes: ribB (HPS36_05605, A0A7D4CYK5)
  D-ribulose 5-phosphate = (2S)-2-hydroxy-3-oxobutyl phosphate + formate + H(+) [RHEA:18457]

Sub-pathway: riboflavin from 2-hydroxy-3-oxobutyl phosphate and 5-amino-6-(D-ribitylamino)uracil
Step 1 of 2: 6,7-dimethyl-8-ribityllumazine synthase (EC 2.5.1.78). Genes: ribH (HPS36_01525, A0A7D3YC42)
  (2S)-2-hydroxy-3-oxobutyl phosphate + 5-amino-6-(D-ribitylamino)uracil = 6,7-dimethyl-8-(1-D-ribityl)lumazine + phosphate + 2 H2O + H(+) [RHEA:26152]

Not placed at a step:
Member: 2,5-diamino-6-(ribosylamino)-4(3H)-pyrimidinone 5'-phosphate reductase (EC 1.1.1.302). Genes: HPS36_03305 (A0A7D4D300)
  2,5-diamino-6-(1-D-ribitylamino)pyrimidin-4(3H)-one 5'-phosphate + NAD(+) = 2,5-diamino-6-(1-D-ribosylamino)pyrimidin-4(3H)-one 5'-phosphate + NADH + H(+) [RHEA:27274]
  2,5-diamino-6-(1-D-ribitylamino)pyrimidin-4(3H)-one 5'-phosphate + NADP(+) = 2,5-diamino-6-(1-D-ribosylamino)pyrimidin-4(3H)-one 5'-phosphate + NADPH + H(+) [RHEA:27278]

Pathway: riboflavin biosynthesis (cofactor biosynthesis) in Halorubrum salinarum.
